MapMan bin: Protein homeostasis > autophagy > phagophore expansion > membrane shuttling > ATG9-2-18 membrane-recruiting complex > component ATG9
Species: Durio zibethinus
Database: MapMan bin assignment (PLAZA 5.0)
Identifier: 19.3.3.5.1.1
Parent bin: Protein homeostasis > autophagy > phagophore expansion > membrane shuttling > ATG9-2-18 membrane-recruiting complex

Genes assigned to this bin (3):
- Duzib133G1136
- Duzib138G0375
- Duzib211G0218
